Purine and Pyrimidine Biosynthesis in Orenia marismortui DSM 5156
Subsystem of EMBL GEMs Orenia marismortui DSM 5156, a genome-scale metabolic model of Orenia marismortui DSM 5156. It holds 21 reactions and 23 genes.
The model file names no subsystems; reactions are grouped by the subsystem or pathway that their identifiers have in BiGG, VMH, KEGG or MetaCyc, so a group may be only a fragment of its pathway.

reaction | equation | compartment | EC | gene rule | PMID
ADSS: Adenylosuccinate synthase | L-Aspartate + GTP + IMP => N6-(1,2-Dicarboxyethyl)-AMP + GDP + 2 H+ + Phosphate | cytosol | 6.3.4.4 | WP_018249447.1 | -
ADSL1r: Adenylsuccinate lyase | N6-(1,2-Dicarboxyethyl)-AMP <=> AMP + Fumarate | cytosol | 4.3.2.2 | WP_018249446.1 or WP_018249458.1 | -
ADSL2r: Adenylosuccinate lyase | (S)-2-[5-Amino-1-(5-phospho-D-ribosyl)imidazole-4-carboxamido]succinate <=> 5-Amino-1-(5-Phospho-D-ribosyl)imidazole-4-carboxamide + Fumarate | cytosol | 4.3.2.2 | WP_018249446.1 or WP_018249458.1 | -
AICART: Phosphoribosylaminoimidazolecarboxamide formyltransferase | 10-Formyltetrahydrofolate + 5-Amino-1-(5-Phospho-D-ribosyl)imidazole-4-carboxamide <=> 5-Formamido-1-(5-phospho-D-ribosyl)imidazole-4-carboxamide + 5,6,7,8-Tetrahydrofolate | cytosol | 2.1.2.3 | WP_018249463.1 | -
IMPC: IMP cyclohydrolase | H2O + IMP <=> 5-Formamido-1-(5-phospho-D-ribosyl)imidazole-4-carboxamide | cytosol | 3.5.4.10 | WP_018249463.1 | -
GARFT: Phosphoribosylglycinamide formyltransferase | 10-Formyltetrahydrofolate + N1-(5-Phospho-D-ribosyl)glycinamide <=> N2-Formyl-N1-(5-phospho-D-ribosyl)glycinamide + H+ + 5,6,7,8-Tetrahydrofolate | cytosol | 2.1.2.2 | WP_018249462.1 | -
PRFGS: Phosphoribosylformylglycinamidine synthase | ATP + N2-Formyl-N1-(5-phospho-D-ribosyl)glycinamide + L-Glutamine + H2O => ADP + 2-(Formamido)-N1-(5-phospho-D-ribosyl)acetamidine + L-Glutamate + H+ + Phosphate | cytosol | 6.3.5.3 | WP_018249478.1 | -
PRAIS: Phosphoribosylaminoimidazole synthase | ATP + 2-(Formamido)-N1-(5-phospho-D-ribosyl)acetamidine => ADP + 5-amino-1-(5-phospho-D-ribosyl)imidazole + 2 H+ + Phosphate | cytosol | 6.3.3.1 | WP_018249461.1 | -
ASPCT: Aspartate carbamoyltransferase | L-Aspartate + Carbamoyl phosphate => N-Carbamoyl-L-aspartate + H+ + Phosphate | cytosol | 2.1.3.2 | WP_018250255.1 | -
DHORTS: Dihydroorotase | (S)-Dihydroorotate + H2O <=> N-Carbamoyl-L-aspartate + H+ | cytosol | 3.5.2.3 | WP_018250256.1 | -
CTPS2: CTP synthase (glutamine) | ATP + L-Glutamine + H2O + UTP => ADP + CTP + L-Glutamate + 2 H+ + Phosphate | cytosol | 6.3.4.2 | WP_018248223.1 | -
DHORD5: Dihydroorotic acid (menaquinone-8) | (S)-Dihydroorotate + Menaquinone 8 => Menaquinol 8 + Orotate | cytosol | - | WP_018250260.1 and WP_018250261.1 | -
ORPT: Orotate phosphoribosyltransferase | Orotidine 5'-phosphate + Diphosphate <=> Orotate + 5-Phospho-alpha-D-ribose 1-diphosphate | cytosol | 2.4.2.10 | WP_018250262.1 | -
GLUPRT: Glutamine phosphoribosyldiphosphate amidotransferase | L-Glutamine + H2O + 5-Phospho-alpha-D-ribose 1-diphosphate => L-Glutamate + Diphosphate + 5-Phospho-beta-D-ribosylamine | cytosol | 2.4.2.14 | WP_018249460.1 | -
PRAGSr: Phosphoribosylglycinamide synthase | ATP + Glycine + 5-Phospho-beta-D-ribosylamine <=> ADP + N1-(5-Phospho-D-ribosyl)glycinamide + H+ + Phosphate | cytosol | 6.3.4.13 | WP_018249455.1 | -
DHORDi: Dihydoorotic acid dehydrogenase  irreversible | (S)-Dihydroorotate + O2 => Hydrogen peroxide + Orotate | cytosol | 1.3.99.11 | WP_018250260.1 and WP_018250261.1 | -
IMPD: IMP dehydrogenase | H2O + IMP + NAD+ => H+ + NADH + Xanthosine 5'-phosphate | cytosol | 1.1.1.205 | WP_018248052.1 or WP_018248322.1 or WP_018250058.1 | -
GMPS2: GMP synthase | ATP + L-Glutamine + H2O + Xanthosine 5'-phosphate => AMP + L-Glutamate + GMP + 2 H+ + Diphosphate | cytosol | 6.3.5.2 | WP_018247512.1 or WP_018249282.1 | -
GK2: Guanylate kinase  GMPdATP | DATP + GMP <=> DADP + GDP | cytosol | 2.7.4.8 | WP_018247272.1 | -
OMPDC: Orotidine-5'-phosphate decarboxylase | H+ + Orotidine 5'-phosphate => CO2 + UMP | cytosol | 4.1.1.23 | WP_018250257.1 | -
PRASCSi: Phosphoribosylaminoimidazolesuccinocarboxamide synthase | 5-amino-1-(5-phospho-D-ribosyl)imidazole-4-carboxylate + L-Aspartate + ATP => (S)-2-[5-Amino-1-(5-phospho-D-ribosyl)imidazole-4-carboxamido]succinate + ADP + H+ + Phosphate | cytosol | 6.3.2.6 | WP_018249459.1 | -